Target: CCDC144A
Organism: Homo sapiens
Evidence: text mining, prediction, high-throughput screens or automatic expansion of pathway diagrams; not curated as such by hand
Identifier: A2RUR9
Protein name: Coiled-coil domain-containing protein 144A

Text-mined or predicted regulation:
Transcription factors without a cited paper, each regulates transcription of CCDC144A: CTCF [ENCODE-proximal, HOCOMOCO, JASPAR, PAZAR, DoRothEA confidence C]; TFAP2C [PAZAR, DoRothEA confidence D]

Intercellular roles and location: intracellular, transmembrane